Molybdopterin biosynthesis in Acidovorax kalamii

Class: Cofactor biosynthesis. Proteins placed by automatic annotation (unreviewed entries).

Member: molybdopterin synthase (EC 2.8.1.12). Genes: CBY09_01325 (A0A235ET30)
  2 [molybdopterin-synthase sulfur-carrier protein]-C-terminal-Gly-aminoethanethioate + cyclic pyranopterin phosphate + H2O = molybdopterin + 2 [molybdopterin-synthase sulfur-carrier protein]-C-terminal Gly-Gly + 2 H(+) [RHEA:26333]
Member: molybdopterin adenylyltransferase (EC 2.7.7.75). Genes: CBY09_04855 (A0A235EQ84)
  molybdopterin + ATP + H(+) = adenylyl-molybdopterin + diphosphate [RHEA:31331]
Member: molybdopterin molybdotransferase (EC 2.10.1.1). Genes: CBY09_23140 (A0A235EFE2), CBY09_01295 (A0A235ESX1)
  adenylyl-molybdopterin + molybdate = Mo-molybdopterin + AMP + H(+) [RHEA:35047]
Member: GTP 3',8-cyclase (EC 4.1.99.22). Genes: moaA (CBY09_23155, A0A235EFH1)
  GTP + AH2 + S-adenosyl-L-methionine = (8S)-3',8-cyclo-7,8-dihydroguanosine 5'-triphosphate + 5'-deoxyadenosine + L-methionine + A + H(+) [RHEA:49576]
Member: cyclic pyranopterin monophosphate synthase (EC 4.6.1.17). Genes: moaC (CBY09_11220, A0A235EM74)
  (8S)-3',8-cyclo-7,8-dihydroguanosine 5'-triphosphate = cyclic pyranopterin phosphate + diphosphate [RHEA:49580]
